Carbohydrate-active enzymes of one genome, by CAZy family (locus or protein name [GenBank protein]).
Glycoside Hydrolases (GH) in 65 proteins; GlycosylTransferases (GT) in 34 proteins; Polysaccharide Lyases (PL) in 5 proteins; Carbohydrate Esterases (CE) in 3 proteins; Auxiliary Activitys (AA) in 2 proteins; Carbohydrate-Binding Modules (CBM) in 22 proteins

GH1 (2): LA59_22510 [AIV08187.1]; LA59_20885 [AIV07892.1]
GH2 (2): LA59_14050 (EbgA) [AIV06531.1]; LA59_23510 [AIV08369.1]
GH3 (2): LA59_03515 [AIV04592.1]; LA59_21695 [AIV08042.1]
GH4 (2): LA59_15320 [AIV06746.1]; LA59_13325 [AIV06394.1]
GH9 (1): LA59_14460 [AIV06607.1]
GH13 (9): LA59_04395 [AIV04757.1]; LA59_01090 [AIV04140.1]; LA59_22105 [AIV08120.1]; LA59_21880 [AIV08079.1]; LA59_20390 [AIV07801.1]; LA59_26690 [AIV08970.1]; LA59_18600 [AIV07463.1]; LA59_20205 [AIV07764.1]; LA59_21875 [AIV08078.1]
GH18 (1): LA59_18220 [AIV07393.1]
GH18+CBM5 (1): LA59_20935 [AIV07901.1]
GH18+CBM73 (1): LA59_16850 [AIV08973.1]
GH19+CBM5 (1): LA59_03925 [AIV04665.1]
GH20 (3): LA59_04720 [AIV04799.1]; LA59_14470 [AIV06609.1]; LA59_18705 [AIV07482.1]
GH23 (7): LA59_03545 [AIV04598.1]; LA59_04155 [AIV04709.1]; LA59_22885 [AIV09025.1]; LA59_15190 [AIV06740.1]; LA59_03570 [AIV04603.1]; LA59_13990 [AIV06520.1]; LA59_24010 [AIV08464.1]
GH23+CBM50+CBM50+CBM50 (1): LA59_13505 [AIV06430.1]
GH32 (1): LA59_06700 [AIV05168.1]
GH36 (3): LA59_07565 [AIV05333.1]; LA59_07265 [AIV05274.1]; LA59_14040 [AIV06529.1]
GH38 (1): LA59_18470 [AIV07439.1]
GH63 (1): LA59_20695 [AIV07857.1]
GH73 (1): LA59_04850 [AIV04824.1]
GH77 (1): LA59_20405 [AIV07804.1]
GH88 (1): LA59_21630 [AIV08029.1]
GH92 (5): LA59_19865 [AIV07702.1]; LA59_19875 [AIV07704.1]; LA59_19880 [AIV07705.1]; LA59_19870 [AIV07703.1]; LA59_19860 [AIV07701.1]
GH94 (1): LA59_14475 [AIV06610.1]
GH102 (1): LA59_13890 [AIV06504.1]
GH103 (1): LA59_05270 [AIV04907.1]
GH133 (1): LA59_21865 [AIV08076.1]
GHnc (7): LA59_12315 [AIV06211.1]; LA59_08910 [AIV05588.1]; LA59_14715 [AIV06657.1]; LA59_05420 [AIV04933.1]; LA59_17445 [AIV07247.1]; LA59_04440 [AIV04766.1]; LA59_11970 [AIV06146.1]
GT1 (1): LA59_02715 [AIV04440.1]
GT2 (9): LA59_01925 [AIV04287.1]; LA59_23720 [AIV08408.1]; LA59_01930 [AIV04288.1]; LA59_05355 [AIV04921.1]; LA59_07515 [AIV05323.1]; LA59_08585 [AIV05527.1]; LA59_11600 [AIV07077.1]; LA59_02135 [AIV04326.1]; LA59_02155 [AIV07006.1]
GT4 (7): LA59_08620 [AIV05534.1]; LA59_23920 [AIV08448.1]; LA59_23905 [AIV08445.1]; LA59_08615 [AIV05533.1]; LA59_02150 [AIV04329.1]; LA59_08590 [AIV05528.1]; LA59_08625 [AIV05535.1]
GT5 (1): LA59_06160 [AIV05064.1]
GT9 (2): LA59_02050 [AIV04310.1]; LA59_01935 [AIV04289.1]
GT19 (1): LA59_13550 (LpxB) [AIV06438.1]
GT25 (1): LA59_02040 [AIV07004.1]
GT28 (1): LA59_03095 (MurG) [AIV04512.1]
GT30 (1): LA59_02045 [AIV04309.1]
GT35 (1): LA59_20410 [AIV07805.1]
GT51 (3): LA59_16040 [AIV06873.1]; LA59_20395 [AIV07802.1]; LA59_14525 [AIV06620.1]
GT83 (1): LA59_11595 [AIV06074.1]
GT119 (3): LA59_03090 [AIV07010.1]; LA59_04445 [AIV04767.1]; LA59_21320 [AIV07972.1]
GT121 (1): LA59_08605 [AIV05531.1]
GTnc (1): LA59_08600 [AIV05530.1]
PL6 (1): LA59_06840 [AIV05192.1]
PL17 (2): LA59_06890 [AIV05201.1]; LA59_06895 [AIV05202.1]
PL29 (1): LA59_21615 [AIV08027.1]
PL38 (1): LA59_06850 [AIV05194.1]
CE9 (2): LA59_05040 (NagA) [AIV04862.1]; LA59_21005 [AIV07914.1]
CE11 (1): LA59_03120 (LpxC) [AIV04517.1]
AA10+CBM5 (2): LA59_20775 [AIV07873.1]; LA59_09710 [AIV05740.1]
CBM5 (1): LA59_19240 [AIV07583.1]
CBM5+CBM73 (1): LA59_08510 [AIV05514.1]
CBM5+CBM73+GH18 (1): LA59_13745 [AIV06475.1]
CBM5+GH18+CBM5 (1): LA59_25955 [AIV08831.1]
CBM34+GH13 (1): LA59_12110 [AIV06171.1]
CBM41+CBM48+GH13 (1): LA59_20570 [AIV07835.1]
CBM48+GH13 (2): LA59_20400 [AIV07803.1]; LA59_22085 [AIV08116.1]
CBM50 (2): LA59_14845 [AIV06673.1]; LA59_00820 [AIV04088.1]
CBM50+CBM50+CBM50 (1): LA59_16360 [AIV06936.1]
CBM69 (1): LA59_22100 [AIV08119.1]
CBM73+GH18 (1): LA59_17175 [AIV07195.1]

Together, these records describe Vibrio harveyi ATCC 33843 (392 [MAV]).